Organism: Mycobacterium kyorinense. Proteins placed by automatic annotation (unreviewed entries).

Sub-pathway: CDP-diacylglycerol from sn-glycerol 3-phosphate
Step 3 of 3: phosphatidate cytidylyltransferase (EC 2.7.7.41). Genes: AWC14_23020 (A0A1X1YC37)
  a 1,2-diacyl-sn-glycero-3-phosphate + CTP + H(+) = a CDP-1,2-diacyl-sn-glycerol + diphosphate [RHEA:16229]

Pathway: CDP-diacylglycerol biosynthesis (phospholipid metabolism) in Mycobacterium kyorinense.
